# RNA processing > RNA modification > tRNA methylation > TRM6-TRM61 tRNA adenosine-methyltransferase complex

Organism: Triticum turgidum
Source: MapMan bin assignment (PLAZA 5.0)

RNA processing > RNA modification > tRNA methylation > TRM6-TRM61 tRNA adenosine-methyltransferase complex > component TRM61 (2):
TRITD2Av1G160100, TRITD2Bv1G134950

RNA processing > RNA modification > tRNA methylation > TRM6-TRM61 tRNA adenosine-methyltransferase complex > component TRM6 (3):
TRITD2Bv1G001460, TRITD2Av1G001370, TRITD3Bv1G005500

Identifier: 16.5.7.1
Parent bin: RNA processing > RNA modification > tRNA methylation
Child terms with annotated genes: RNA processing > RNA modification > tRNA methylation > TRM6-TRM61 tRNA adenosine-methyltransferase complex > component TRM61 (2); RNA processing > RNA modification > tRNA methylation > TRM6-TRM61 tRNA adenosine-methyltransferase complex > component TRM6 (3)
